A KEGG organism pathway
Organism: Capnocytophaga sp. H4358 (Prokaryotes > Bacteria > Bacteroidota > Capnocytophaga)
The steps and any description are KEGG's general ones. This genome's genes are matched to them by orthology.

Reaction sequence 1:
Step 1: L-Serine => O-Acetyl-L-serine. L-Serine + Acetyl-CoA <=> O-Acetyl-L-serine + CoA (R00586, EC 2.3.1.30). Catalysed by serine O-acetyltransferase: CGC49_09800.
Step 2: O-Acetyl-L-serine + Hydrogen sulfide => L-Cysteine. O-Acetyl-L-serine + Hydrogen sulfide <=> L-Cysteine + Acetate (R00897, EC 2.5.1.47). Catalysed by cysteine synthase: cysK (CGC49_09795).

Further reactions:
Sulfate <=> Adenylyl sulfate. ATP + Sulfate <=> Diphosphate + Adenylyl sulfate (R00529, EC 2.7.7.4). Catalysed by sulfate adenylyltransferase subunit 1: CGC49_02775; sulfate adenylyltransferase subunit 2: CGC49_02195.
3'-Phosphoadenylyl sulfate => Sulfite. Thioredoxin + 3'-Phosphoadenylyl sulfate <=> Thioredoxin disulfide + Sulfite + Adenosine 3',5'-bisphosphate (R02021, EC 1.8.4.8). Catalysed by phosphoadenosine phosphosulfate reductase: CGC49_02200.
Sulfite <=> Hydrogen sulfide. Hydrogen sulfide + 3 NADP+ + 3 H2O <=> Sulfite + 3 NADPH + 3 H+ (R00858, EC 1.8.1.2). Catalysed by sulfite reductase (NADPH) flavoprotein alpha-component: CGC49_09620.
Thiosulfate => Tetrathionate. 2 Thiosulfate + Decylubiquinone <=> Tetrathionate + Decylubiquinol (R07177, EC 1.8.5.2). Catalysed by thiosulfate dehydrogenase (quinone): CGC49_05020.
3'-Phosphoadenylyl sulfate => Adenylyl sulfate. 3'-Phosphoadenylyl sulfate + H2O <=> Adenylyl sulfate + Orthophosphate (R00508, EC 3.1.3.7). Catalysed by bifunctional oligoribonuclease and PAP phosphatase NrnA: CGC49_09330.
L-Homoserine => O-Succinyl-L-homoserine. Succinyl-CoA + L-Homoserine <=> CoA + O-Succinyl-L-homoserine (R01777, EC 2.3.1.46). Catalysed by homoserine O-acetyltransferase/O-succinyltransferase: CGC49_03810.

Name of this pathway: Sulfur metabolism - Capnocytophaga sp. H4358
KEGG pathway caph00920
Class: Metabolism > Energy metabolism

Modules complete in this genome:
Cysteine biosynthesis, serine => cysteine (M00021)
